Organism: Agrilus planipennis. Proteins placed by automatic annotation (unreviewed entries).

Member: heparosan-N-sulfate-glucuronate 5-epimerase (EC 5.1.3.17). Genes: LOC108733612 (A0A1W4WIR8)
  [heparosan-N-sulfate](n) = [heparan-N-sulfate](n) [RHEA:20197]
Other members. Genes: LOC108735004 (A0A1W4WQ95)

Pathway: heparin biosynthesis (glycan metabolism) in Agrilus planipennis.
